Pathway: Cyanoamino acid metabolism - Lysobacter capsici
KEGG pathway lcp00460
Organism: Lysobacter capsici (Prokaryotes > Bacteria > other Gammaproteobacteria > Lysobacter)
Genes are placed on KEGG's reference pathway by orthology. The organism may not use every step.
Class: Metabolism > Metabolism of other amino acids

Reactions:
  L-Asparagine => L-Aspartate. L-Asparagine + H2O <=> L-Aspartate + Ammonia (R00485, EC 3.5.1.1). Catalysed by L-asparaginase: LC55x_3999; L-asparaginase / beta-aspartyl-peptidase: LC55x_0283.
  3-Cyano-L-alanine => gamma-Glutamyl-beta-cyanoalanine. 3-Cyano-L-alanine + L-Glutamate <=> gamma-Glutamyl-beta-cyanoalanine + H2O (R03970, EC 2.3.2.2). Catalysed by gamma-glutamyltranspeptidase / glutathione hydrolase: ggt (LC55x_1710), ggt (LC55x_0173).
  3-Aminopropiononitrile => gamma-Glutamyl-beta-aminopropiononitrile. 3-Aminopropiononitrile + L-Glutamate <=> gamma-Glutamyl-beta-aminopropiononitrile + H2O (R03971, EC 2.3.2.2). Catalysed by gamma-glutamyltranspeptidase / glutathione hydrolase: ggt.
  Dhurrin => (S)-4-Hydroxymandelonitrile. Dhurrin + H2O <=> (S)-4-Hydroxymandelonitrile + beta-D-Glucose (R10035, EC 3.2.1.21). Catalysed by beta-glucosidase: exoP (LC55x_4890), exoP (LC55x_0216); beta-glucosidase: LC55x_2933.
  Glycine <=> L-Serine. 5,10-Methylenetetrahydrofolate + Glycine + H2O <=> Tetrahydrofolate + L-Serine (R00945, EC 2.1.2.1). Catalysed by glycine hydroxymethyltransferase: LC55x_4303.
  Prunasin => Mandelonitrile. Prunasin + H2O <=> Mandelonitrile + D-Glucose (R02558, EC 3.2.1.21). Catalysed by beta-glucosidase: exoP; beta-glucosidase: LC55x_2933.
  Amygdalin => Prunasin. Prunasin + D-Glucose <=> Amygdalin + H2O (R02985, EC 3.2.1.21). Catalysed by beta-glucosidase: exoP; beta-glucosidase: LC55x_2933.
  Lotaustralin => (2R)-2-Hydroxy-2-methylbutanenitrile. Lotaustralin + H2O <=> (2R)-2-Hydroxy-2-methylbutanenitrile + beta-D-Glucose (R10039, EC 3.2.1.21). Catalysed by beta-glucosidase: exoP; beta-glucosidase: LC55x_2933.
  Linamarin => Acetone cyanohydrin. Linamarin + H2O <=> Acetone cyanohydrin + beta-D-Glucose (R10040, EC 3.2.1.21). Catalysed by beta-glucosidase: exoP; beta-glucosidase: LC55x_2933.
